Pathway: Ubiquinone and other terpenoid-quinone biosynthesis - Hymenobacter sedentarius
KEGG pathway hyg00130
Organism: Hymenobacter sedentarius (Prokaryotes > Bacteria > Bacteroidota > Hymenobacter)
Derived from the reference map by orthology, which does not show that the pathway is active here.
Class: Metabolism > Metabolism of cofactors and vitamins

Menaquinone biosynthesis, chorismate (+ polyprenyl-PP) => menaquinol (module M00116, partly present)
1. Chorismate <=> Isochorismate (R01717, EC 5.4.4.2). Catalysed by isochorismate synthase: AUC43_11900.
2. Isochorismate => 2-Succinyl-5-enolpyruvyl-6-hydroxy-3-cyclohexene-1-carboxylate. Isochorismate + 2-Oxoglutarate <=> 2-Succinyl-5-enolpyruvyl-6-hydroxy-3-cyclohexene-1-carboxylate + CO2 (R08165, EC 2.2.1.9). Catalysed by 2-succinyl-5-enolpyruvyl-6-hydroxy-3-cyclohexene-1-carboxylate synthase: AUC43_11890.
3. 2-Succinyl-5-enolpyruvyl-6-hydroxy-3-cyclohexene-1-carboxylate => (1R,6R)-6-Hydroxy-2-succinylcyclohexa-2,4-diene-1-carboxylate. Reaction R08166. No gene is listed for this step.
4. (1R,6R)-6-Hydroxy-2-succinylcyclohexa-2,4-diene-1-carboxylate => 2-Succinylbenzoate. 2-Succinylbenzoate + H2O <=> (1R,6R)-6-Hydroxy-2-succinylcyclohexa-2,4-diene-1-carboxylate (R04031, EC 4.2.1.113). Catalysed by o-succinylbenzoate synthase: AUC43_12100.
5. 2-Succinylbenzoate => 2-Succinylbenzoyl-CoA. ATP + 2-Succinylbenzoate + CoA <=> AMP + Diphosphate + 2-Succinylbenzoyl-CoA (R04030, EC 6.2.1.26). Catalysed by o-succinylbenzoate---CoA ligase: AUC43_11865.
6. 2-Succinylbenzoyl-CoA <=> 1,4-Dihydroxy-2-naphthoyl-CoA. 2-Succinylbenzoyl-CoA <=> 1,4-Dihydroxy-2-naphthoyl-CoA + H2O (R07263, EC 4.1.3.36). Catalysed by naphthoate synthase: AUC43_11885.
7. 1,4-Dihydroxy-2-naphthoyl-CoA => 1,4-Dihydroxy-2-naphthoate. 1,4-Dihydroxy-2-naphthoyl-CoA + H2O <=> 1,4-Dihydroxy-2-naphthoate + CoA (R07262, EC 3.1.2.28). Catalysed by 1,4-dihydroxy-2-naphthoyl-CoA hydrolase: AUC43_11905.
8. 1,4-Dihydroxy-2-naphthoate + all-trans-Polyprenyl diphosphate => Demethylmenaquinol. all-trans-Polyprenyl diphosphate + 1,4-Dihydroxy-2-naphthoate <=> Demethylmenaquinol + Diphosphate + CO2 (R10757, EC 2.5.1.74). Catalysed by 1,4-dihydroxy-2-naphthoate polyprenyltransferase: AUC43_11510.
9. Demethylmenaquinol => Menaquinol. Demethylmenaquinol + S-Adenosyl-L-methionine <=> Menaquinol + S-Adenosyl-L-homocysteine (R09736, EC 2.1.1.163). Catalysed by demethylmenaquinone methyltransferase / 2-methoxy-6-polyprenyl-1,4-benzoquinol methylase: AUC43_13290.

Further reactions
* 2-Methoxy-6-all-trans-polyprenyl-1,4-benzoquinol => 5-Methoxy-2-methyl-3-(all-trans-polyprenyl)benzene-1,4-diol. S-Adenosyl-L-methionine + 2-Methoxy-6-all-trans-polyprenyl-1,4-benzoquinol <=> S-Adenosyl-L-homocysteine + 5-Methoxy-2-methyl-3-(all-trans-polyprenyl)benzene-1,4-diol (R09737, EC 2.1.1.201). Catalysed by demethylmenaquinone methyltransferase / 2-methoxy-6-polyprenyl-1,4-benzoquinol methylase: AUC43_13290.
* 3-(4-Hydroxyphenyl)pyruvate => Homogentisate. 3-(4-Hydroxyphenyl)pyruvate + Oxygen <=> Homogentisate + CO2 (R02521, EC 1.13.11.27). Catalysed by 4-hydroxyphenylpyruvate dioxygenase: AUC43_12195.
* 2-Polyprenyl-6-methoxy-1,4-benzoquinone + S-Adenosyl-L-methionine <=> 2-Polyprenyl-3-methyl-6-methoxy-1,4-benzoquinone + S-Adenosyl-L-homocysteine (R08774). Catalysed by demethylmenaquinone methyltransferase / 2-methoxy-6-polyprenyl-1,4-benzoquinol methylase: AUC43_13290.
